L-isoleucine biosynthesis in Mesorhizobium australicum WSM2073

Class: Amino-acid biosynthesis. Proteins placed by automatic annotation (unreviewed entries).

Sub-pathway: 2-oxobutanoate from L-threonine
Step 1 of 1: threonine ammonia-lyase (EC 4.3.1.19). Genes: ilvA (Mesau_04341, L0KRP1)
  L-threonine = 2-oxobutanoate + NH4(+) [RHEA:22108]

Sub-pathway: 2-oxobutanoate from pyruvate
Step 1 of 3: (R)-citramalate synthase (EC 2.3.3.21). Genes: Mesau_04847 (L0KSW1)
  pyruvate + acetyl-CoA + H2O = (3R)-citramalate + CoA + H(+) [RHEA:19045]

Sub-pathway: L-isoleucine from 2-oxobutanoate
Step 1 of 4: acetolactate synthase (EC 2.2.1.6). Genes: Mesau_03507 (L0KMI6), Mesau_03506 (U3GKJ9)
  2 pyruvate + H(+) = (2S)-2-acetolactate + CO2 [RHEA:25249]
Step 2 of 4: ketol-acid reductoisomerase (NADP(+)) (EC 1.1.1.86); ketol-acid reductoisomerase [NAD(P)(+)] (EC 1.1.1.383). Genes: ilvC (Mesau_03527, L0KMK3)
  (2R)-2,3-dihydroxy-3-methylbutanoate + NADP(+) = (2S)-2-acetolactate + NADPH + H(+) [RHEA:22068]
  (2R,3R)-2,3-dihydroxy-3-methylpentanoate + NADP(+) = (S)-2-ethyl-2-hydroxy-3-oxobutanoate + NADPH + H(+) [RHEA:13493]
Step 3 of 4: dihydroxy-acid dehydratase (EC 4.2.1.9). Genes: ilvD (Mesau_00166, L0KE53), ilvD (Mesau_03748, L0KQ22)
  (2R,3R)-2,3-dihydroxy-3-methylpentanoate = (S)-3-methyl-2-oxopentanoate + H2O [RHEA:27694]
  (2R)-2,3-dihydroxy-3-methylbutanoate = 3-methyl-2-oxobutanoate + H2O [RHEA:24809]
Step 4 of 4: branched-chain-amino-acid transaminase (EC 2.6.1.42). Genes: ilvE (Mesau_02216, L0KJW3)
  L-isoleucine + 2-oxoglutarate = (S)-3-methyl-2-oxopentanoate + L-glutamate [RHEA:24801]
  L-leucine + 2-oxoglutarate = 4-methyl-2-oxopentanoate + L-glutamate [RHEA:18321]
  L-valine + 2-oxoglutarate = 3-methyl-2-oxobutanoate + L-glutamate [RHEA:24813]
